Organism: Beta vulgaris subsp. vulgaris
Source: MapMan bin assignment (MapMan store resource 534)

Genes assigned to this bin (2):
- bv7_165520_tntr
- bv8_198120_tgme

MapMan bin: Lipid metabolism > glycerolipid metabolism > phosphatidylethanolamine biosynthesis > CDP-ethanolamine pathway > CTP:phosphorylethanolamine cytidylyltransferase
Identifier: 5.2.4.1.3
Parent bin: Lipid metabolism > glycerolipid metabolism > phosphatidylethanolamine biosynthesis > CDP-ethanolamine pathway
